Tricarboxylic acid cycle in Roseburia porci

Class: Carbohydrate metabolism. Proteins placed by automatic annotation (unreviewed entries).

Sub-pathway: isocitrate from oxaloacetate
Step 1 of 2: citrate synthase (unknown stereospecificity) (EC 2.3.3.16); citrate (Si)-synthase (EC 2.3.3.1). Genes: FYJ75_03085 (A0A6L5YPG4), FYJ75_13920 (A0A6L5YVU1)
  oxaloacetate + acetyl-CoA + H2O = citrate + CoA + H(+) [RHEA:16845]
